Organism: Physcomitrium patens
Source: MapMan bin assignment (PLAZA 5.0)

Genes assigned to this bin (1):
- Pp3c1_27510

MapMan bin: External stimuli response > toxic compounds > arsenic > arsenate reductase (ACR2)
Identifier: 26.7.2.1
Parent bin: External stimuli response > toxic compounds > arsenic
